Thecc1EG005607 targets
Theobroma cacao, PlantRegMap

Method: promoter scan with the factor's binding motif, no further support

Genes with the motif in their promoter (654):
Thecc1EG000013, Thecc1EG000019, Thecc1EG000054, Thecc1EG000080, Thecc1EG000203, Thecc1EG000204, Thecc1EG000219, Thecc1EG000335, Thecc1EG000464, Thecc1EG000556, Thecc1EG000559, Thecc1EG000570, Thecc1EG000633, Thecc1EG000654, Thecc1EG000663, Thecc1EG000697, Thecc1EG000740, Thecc1EG000776, Thecc1EG000794, Thecc1EG000835, Thecc1EG000880, Thecc1EG000886, Thecc1EG001021, Thecc1EG001131, Thecc1EG001244,
Thecc1EG001400, Thecc1EG001473, Thecc1EG001581, Thecc1EG001609, Thecc1EG001676, Thecc1EG001905, Thecc1EG001939, Thecc1EG001947, Thecc1EG002007, Thecc1EG002028, Thecc1EG002034, Thecc1EG002110, Thecc1EG002125, Thecc1EG002182, Thecc1EG002254, Thecc1EG002333, Thecc1EG002492, Thecc1EG002513, Thecc1EG002587, Thecc1EG002589, Thecc1EG002613, Thecc1EG002721, Thecc1EG002725, Thecc1EG002894, Thecc1EG002926,
Thecc1EG003607, Thecc1EG003698, Thecc1EG003704, Thecc1EG003851, Thecc1EG003855, Thecc1EG003905, Thecc1EG004222, Thecc1EG004235, Thecc1EG004311, Thecc1EG004361, Thecc1EG004441, Thecc1EG004442, Thecc1EG004444, Thecc1EG004496, Thecc1EG004638, Thecc1EG004666, Thecc1EG004683, Thecc1EG004699, Thecc1EG004747, Thecc1EG004770, Thecc1EG004880, Thecc1EG004987, Thecc1EG005058, Thecc1EG005112, Thecc1EG005162,
Thecc1EG005180, Thecc1EG005192, Thecc1EG005256, Thecc1EG005280, Thecc1EG005371, Thecc1EG005376, Thecc1EG005396, Thecc1EG005424, Thecc1EG005425, Thecc1EG005444, Thecc1EG005470, Thecc1EG005515, Thecc1EG005620, Thecc1EG005622, Thecc1EG005627, Thecc1EG005801, Thecc1EG005825, Thecc1EG005827, Thecc1EG005839, Thecc1EG005888, Thecc1EG005904, Thecc1EG005905, Thecc1EG005964, Thecc1EG005976, Thecc1EG006023,
Thecc1EG006027, Thecc1EG006059, Thecc1EG006072, Thecc1EG006094, Thecc1EG006302, Thecc1EG006316, Thecc1EG006397, Thecc1EG006632, Thecc1EG006641, Thecc1EG006642, Thecc1EG006743, Thecc1EG006827, Thecc1EG006841, Thecc1EG006883, Thecc1EG006935, Thecc1EG006936, Thecc1EG006943, Thecc1EG007061, Thecc1EG007107, Thecc1EG007109, Thecc1EG007257, Thecc1EG007302, Thecc1EG007494, Thecc1EG007514, Thecc1EG007556,
Thecc1EG007568, Thecc1EG007569, Thecc1EG007571, Thecc1EG007598, Thecc1EG007614, Thecc1EG007636, Thecc1EG007704, Thecc1EG007731, Thecc1EG007740, Thecc1EG007763, Thecc1EG007786, Thecc1EG007818, Thecc1EG007837, Thecc1EG007890, Thecc1EG007936, Thecc1EG008126, Thecc1EG008249, Thecc1EG008493, Thecc1EG008523, Thecc1EG008656, Thecc1EG008799, Thecc1EG008850, Thecc1EG008890, Thecc1EG009328, Thecc1EG009464,
Thecc1EG009512, Thecc1EG009694, Thecc1EG009772, Thecc1EG009852, Thecc1EG009969, Thecc1EG010144, Thecc1EG010298, Thecc1EG010333, Thecc1EG010347, Thecc1EG010376, Thecc1EG010510, Thecc1EG010532, Thecc1EG010610, Thecc1EG010677, Thecc1EG010688, Thecc1EG010714, Thecc1EG010753, Thecc1EG010775, Thecc1EG010778, Thecc1EG010825, Thecc1EG010872, Thecc1EG010873, Thecc1EG010931, Thecc1EG010981, Thecc1EG011149,
Thecc1EG011195, Thecc1EG011279, Thecc1EG011314, Thecc1EG011321, Thecc1EG011336, Thecc1EG011351, Thecc1EG011461, Thecc1EG011621, Thecc1EG011671, Thecc1EG011752, Thecc1EG011864, Thecc1EG012196, Thecc1EG012228, Thecc1EG012230, Thecc1EG012252, Thecc1EG012263, Thecc1EG012266, Thecc1EG012489, Thecc1EG012658, Thecc1EG012672, Thecc1EG012713, Thecc1EG012788, Thecc1EG012848, Thecc1EG012854, Thecc1EG013430,
Thecc1EG013524, Thecc1EG013773, Thecc1EG013943, Thecc1EG014361, Thecc1EG014507, Thecc1EG014630, Thecc1EG014657, Thecc1EG014678, Thecc1EG014785, Thecc1EG014855, Thecc1EG014925, Thecc1EG014934, Thecc1EG014945, Thecc1EG015028, Thecc1EG015080, Thecc1EG015081, Thecc1EG015090, Thecc1EG015130, Thecc1EG015202, Thecc1EG015319, Thecc1EG015324, Thecc1EG015494, Thecc1EG015564, Thecc1EG015569, Thecc1EG015600,
Thecc1EG015632, Thecc1EG015714, Thecc1EG015717, Thecc1EG015751, Thecc1EG015791, Thecc1EG016016, Thecc1EG016059, Thecc1EG016170, Thecc1EG016186, Thecc1EG016426, Thecc1EG016474, Thecc1EG016483, Thecc1EG016500, Thecc1EG016521, Thecc1EG016582, Thecc1EG016647, Thecc1EG016655, Thecc1EG016675, Thecc1EG016738, Thecc1EG016785, Thecc1EG016885, Thecc1EG016914, Thecc1EG016955, Thecc1EG016963, Thecc1EG017019,
Thecc1EG017084, Thecc1EG017288, Thecc1EG017350, Thecc1EG017370, Thecc1EG017511, Thecc1EG017591, Thecc1EG017924, Thecc1EG018122, Thecc1EG018143, Thecc1EG018356, Thecc1EG018380, Thecc1EG018487, Thecc1EG018530, Thecc1EG018655, Thecc1EG018692, Thecc1EG018709, Thecc1EG018710, Thecc1EG018855, Thecc1EG018911, Thecc1EG018954, Thecc1EG019044, Thecc1EG019177, Thecc1EG019209, Thecc1EG019210, Thecc1EG019241,
Thecc1EG019350, Thecc1EG019400, Thecc1EG019521, Thecc1EG019537, Thecc1EG019662, Thecc1EG019720, Thecc1EG019725, Thecc1EG019731, Thecc1EG019760, Thecc1EG019803, Thecc1EG019973, Thecc1EG020138, Thecc1EG020266, Thecc1EG020268, Thecc1EG020395, Thecc1EG020527, Thecc1EG020591, Thecc1EG020607, Thecc1EG020608, Thecc1EG020665, Thecc1EG020698, Thecc1EG020704, Thecc1EG020792, Thecc1EG020797, Thecc1EG020869,
Thecc1EG020885, Thecc1EG020986, Thecc1EG020996, Thecc1EG021005, Thecc1EG021098, Thecc1EG021107, Thecc1EG021130, Thecc1EG021134, Thecc1EG021362, Thecc1EG021374, Thecc1EG021387, Thecc1EG021622, Thecc1EG021652, Thecc1EG021677, Thecc1EG021682, Thecc1EG021738, Thecc1EG021811, Thecc1EG021907, Thecc1EG021947, Thecc1EG021973, Thecc1EG022011, Thecc1EG022017, Thecc1EG022063, Thecc1EG022078, Thecc1EG022087,
Thecc1EG022116, Thecc1EG022198, Thecc1EG022348, Thecc1EG022349, Thecc1EG022367, Thecc1EG022431, Thecc1EG022446, Thecc1EG022481, Thecc1EG022508, Thecc1EG022516, Thecc1EG022526, Thecc1EG022873, Thecc1EG022967, Thecc1EG023016, Thecc1EG023171, Thecc1EG023620, Thecc1EG023639, Thecc1EG023904, Thecc1EG023948, Thecc1EG024145, Thecc1EG024386, Thecc1EG024491, Thecc1EG024585, Thecc1EG024716, Thecc1EG024851,
Thecc1EG024853, Thecc1EG024862, Thecc1EG024871, Thecc1EG024872, Thecc1EG024890, Thecc1EG024932, Thecc1EG025049, Thecc1EG025191, Thecc1EG025254, Thecc1EG025459, Thecc1EG025523, Thecc1EG025530, Thecc1EG025532, Thecc1EG025668, Thecc1EG025708, Thecc1EG025884, Thecc1EG025885, Thecc1EG026102, Thecc1EG026148, Thecc1EG026411, Thecc1EG026412, Thecc1EG026603, Thecc1EG026634, Thecc1EG026645, Thecc1EG026669,
Thecc1EG026706, Thecc1EG026803, Thecc1EG026990, Thecc1EG027038, Thecc1EG027053, Thecc1EG027120, Thecc1EG027410, Thecc1EG027427, Thecc1EG027512, Thecc1EG027875, Thecc1EG028016, Thecc1EG028027, Thecc1EG028235, Thecc1EG028262, Thecc1EG028434, Thecc1EG028524, Thecc1EG028618, Thecc1EG028681, Thecc1EG028718, Thecc1EG028751, Thecc1EG028763, Thecc1EG028817, Thecc1EG029005, Thecc1EG029091, Thecc1EG029159,
Thecc1EG029178, Thecc1EG029218, Thecc1EG029253, Thecc1EG029317, Thecc1EG029319, Thecc1EG029431, Thecc1EG029461, Thecc1EG029560, Thecc1EG029570, Thecc1EG029597, Thecc1EG029600, Thecc1EG029642, Thecc1EG029664, Thecc1EG029665, Thecc1EG029689, Thecc1EG029772, Thecc1EG029817, Thecc1EG029824, Thecc1EG029952, Thecc1EG030009, Thecc1EG030054, Thecc1EG030066, Thecc1EG030214, Thecc1EG030221, Thecc1EG030257,
Thecc1EG030298, Thecc1EG030313, Thecc1EG030340, Thecc1EG030341, Thecc1EG030539, Thecc1EG030635, Thecc1EG030640, Thecc1EG030785, Thecc1EG030813, Thecc1EG030865, Thecc1EG030969, Thecc1EG031080, Thecc1EG031287, Thecc1EG031305, Thecc1EG031349, Thecc1EG031358, Thecc1EG031502, Thecc1EG031578, Thecc1EG031644, Thecc1EG031655, Thecc1EG031686, Thecc1EG031796, Thecc1EG031797, Thecc1EG031895, Thecc1EG031923,
Thecc1EG031958, Thecc1EG031982, Thecc1EG032200, Thecc1EG033077, Thecc1EG033345, Thecc1EG033452, Thecc1EG033493, Thecc1EG033568, Thecc1EG033572, Thecc1EG033583, Thecc1EG033738, Thecc1EG033747, Thecc1EG033763, Thecc1EG033786, Thecc1EG033787, Thecc1EG033898, Thecc1EG033926, Thecc1EG033948, Thecc1EG034026, Thecc1EG034048, Thecc1EG034079, Thecc1EG034120, Thecc1EG034124, Thecc1EG034126, Thecc1EG034175,
Thecc1EG034191, Thecc1EG034225, Thecc1EG034239, Thecc1EG034316, Thecc1EG034444, Thecc1EG034473, Thecc1EG034527, Thecc1EG034549, Thecc1EG034590, Thecc1EG034591, Thecc1EG034677, Thecc1EG034698, Thecc1EG034727, Thecc1EG034894, Thecc1EG034900, Thecc1EG034924, Thecc1EG034973, Thecc1EG035010, Thecc1EG035063, Thecc1EG035071, Thecc1EG035072, Thecc1EG035073, Thecc1EG035141, Thecc1EG035147, Thecc1EG035169,
Thecc1EG035219, Thecc1EG035252, Thecc1EG035279, Thecc1EG035303, Thecc1EG035580, Thecc1EG035623, Thecc1EG035658, Thecc1EG035660, Thecc1EG035994, Thecc1EG036238, Thecc1EG036313, Thecc1EG036323, Thecc1EG036679, Thecc1EG036791, Thecc1EG036801, Thecc1EG036805, Thecc1EG036828, Thecc1EG036996, Thecc1EG037025, Thecc1EG037041, Thecc1EG037231, Thecc1EG037290, Thecc1EG037362, Thecc1EG037394, Thecc1EG037455,
Thecc1EG037486, Thecc1EG037521, Thecc1EG037599, Thecc1EG037626, Thecc1EG037661, Thecc1EG037720, Thecc1EG037765, Thecc1EG037865, Thecc1EG037866, Thecc1EG037870, Thecc1EG037871, Thecc1EG038012, Thecc1EG038048, Thecc1EG038070, Thecc1EG038074, Thecc1EG038080, Thecc1EG038100, Thecc1EG038177, Thecc1EG038186, Thecc1EG038199, Thecc1EG038254, Thecc1EG038262, Thecc1EG038266, Thecc1EG038267, Thecc1EG038292,
Thecc1EG038407, Thecc1EG038418, Thecc1EG038496, Thecc1EG038623, Thecc1EG038703, Thecc1EG039191, Thecc1EG039262, Thecc1EG039313, Thecc1EG039613, Thecc1EG039741, Thecc1EG039796, Thecc1EG039897, Thecc1EG039916, Thecc1EG039967, Thecc1EG040035, Thecc1EG040176, Thecc1EG040336, Thecc1EG040376, Thecc1EG040383, Thecc1EG040506, Thecc1EG040658, Thecc1EG040706, Thecc1EG040742, Thecc1EG040754, Thecc1EG040841,
Thecc1EG040997, Thecc1EG041013, Thecc1EG041215, Thecc1EG041277, Thecc1EG041279, Thecc1EG041291, Thecc1EG041313, Thecc1EG041332, Thecc1EG041376, Thecc1EG041461, Thecc1EG041589, Thecc1EG041609, Thecc1EG041620, Thecc1EG041621, Thecc1EG041645, Thecc1EG041670, Thecc1EG041709, Thecc1EG041853, Thecc1EG041932, Thecc1EG041938, Thecc1EG041985, Thecc1EG042085, Thecc1EG042172, Thecc1EG042196, Thecc1EG042204,
Thecc1EG042289, Thecc1EG042294, Thecc1EG042298, Thecc1EG042450, Thecc1EG042451, Thecc1EG042636, Thecc1EG042741, Thecc1EG042860, Thecc1EG042862, Thecc1EG042890, Thecc1EG042967, Thecc1EG043009, Thecc1EG043032, Thecc1EG043033, Thecc1EG043259, Thecc1EG043533, Thecc1EG043569, Thecc1EG043743, Thecc1EG044269, Thecc1EG044414, Thecc1EG044568, Thecc1EG044651, Thecc1EG044746, Thecc1EG044984, Thecc1EG045121,
Thecc1EG045123, Thecc1EG045143, Thecc1EG045144, Thecc1EG045274, Thecc1EG045319, Thecc1EG045328, Thecc1EG045335, Thecc1EG045345, Thecc1EG045385, Thecc1EG045415, Thecc1EG045438, Thecc1EG045473, Thecc1EG045720, Thecc1EG045947, Thecc1EG045948, Thecc1EG046267, Thecc1EG046420, Thecc1EG046423, Thecc1EG046725, Thecc1EG046765, Thecc1EG046769, Thecc1EG046812, Thecc1EG046894, Thecc1EG046918, Thecc1EG046922,
Thecc1EG046947, Thecc1EG046950, Thecc1EG047022, Thecc1EG047078
